Organism: Actinomadura bangladeshensis. Proteins placed by automatic annotation (unreviewed entries).

Member: aldose 1-epimerase (EC 5.1.3.3). Genes: E1284_05295 (A0A4R4P996)
  alpha-D-glucose = beta-D-glucose [RHEA:10264]

Pathway: hexose metabolism (carbohydrate metabolism) in Actinomadura bangladeshensis.
